Organism: Caldicellulosiruptor changbaiensis. Proteins placed by automatic annotation (unreviewed entries).

Member: 6-carboxytetrahydropterin synthase (EC 4.1.2.50). Genes: queD (ELD05_01065, A0A3T0D2C8)
  7,8-dihydroneopterin 3'-triphosphate + H2O = 6-carboxy-5,6,7,8-tetrahydropterin + triphosphate + acetaldehyde + 2 H(+) [RHEA:27966]
Member: 7-carboxy-7-deazaguanine synthase (EC 4.3.99.3). Genes: queE (ELD05_00520, A0A3T0D391)
  6-carboxy-5,6,7,8-tetrahydropterin + H(+) = 7-carboxy-7-carbaguanine + NH4(+) [RHEA:27974]
Member: 7-cyano-7-deazaguanine synthase (EC 6.3.4.20). Genes: queC (ELD05_00495, A0A3T0D201)
  7-carboxy-7-carbaguanine + NH4(+) + 2 ATP = 7-cyano-7-carbaguanine + 2 AMP + 2 diphosphate + 2 H(+) [RHEA:27982]

Pathway: 7-cyano-7-deazaguanine biosynthesis (purine metabolism) in Caldicellulosiruptor changbaiensis.
